MapMan bin: Protein biosynthesis > organelle machinery > plastidial ribosome biogenesis > large ribosomal subunit proteome > component bL21c
Species: Solanum lycopersicum
Database: MapMan bin assignment (MapMan store resource 539)
Identifier: 17.6.2.2.19
Parent bin: Protein biosynthesis > organelle machinery > plastidial ribosome biogenesis > large ribosomal subunit proteome

Genes assigned to this bin (1):
- LOC101250811 (large ribosomal subunit protein bL21c)
